Mycolic acid biosynthesis - Allofrancisella guangzhouensis
KEGG pathway fgu00074
Organism: Allofrancisella guangzhouensis (Prokaryotes > Bacteria > other Gammaproteobacteria > Allofrancisella)
Genes are placed on KEGG's reference pathway by orthology. The organism may not use every step.
Only part of this genome's gene assignments is listed here.
Class: Metabolism > Lipid metabolism

Mycolic acids are alpha-alkyl, beta-hydroxy long-chain fatty acids, which are essential components of the cell walls of mycobacteria and related bacteria such as Nocardia and Rhodococcus. The structures of mycolic acids are composed of a meromycolic chain and an alpha-branch. Functional groups and carbon chain lengths vary depending on the genus, species and strain levels of bacteria. Corynebacteria also synthesize mycolic acids, called corynomycolic acids, which are shorter and less modified than mycobacterial mycolic acids. In mycobacteria, the biosynthetic pathway starts with de novo synthesis and elongation of fatty acids by FAS I and FAS II, respectively. FAS II products undergo further elongation, desaturation and modification to produce meromycolic acids, while carboxylation of very-long-chain acyl-CoA further elongated by FAS I yields carboxyacyl-CoA (alpha-branch). Mycolic beta-ketoester formed by condensation of the activated meromycolic chain and the carboxylated acyl chain, upon reduction, leads to the mature mycolate, TMM (trehalose monomycolate). Mycolyltransferase (Ag85) then catalyzes the transfer of a mycolate from TMM to the cell wall arabinogalactan and to other TMMs to form mAGP and TDM (trehalose dimycolate), respectively.

Reactions:
- Malonyl-CoA + Acyl-carrier protein => Malonyl-[acyl-carrier protein]. Malonyl-CoA + Acyl-carrier protein <=> CoA + Malonyl-[acyl-carrier protein] (R01626, EC 2.3.1.39). Catalysed by [acyl-carrier-protein] S-malonyltransferase: SD28_06040.
